DNA replication in Thalassobaculum litoreum DSM 18839

Class: Genetic information processing. Proteins placed by automatic annotation (unreviewed entries).

Member: ribonucleoside-diphosphate reductase (EC 1.17.4.1). Genes: SAMN05660686_03540 (A0A8G2BK45), SAMN05660686_03539 (A0A8G2BLC9)
  a 2'-deoxyribonucleoside 5'-diphosphate + [thioredoxin]-disulfide + H2O = a ribonucleoside 5'-diphosphate + [thioredoxin]-dithiol [RHEA:23252]
